DTTP biosynthesis in Microvirga aerophila

Class: Pyrimidine metabolism. Proteins placed by automatic annotation (unreviewed entries).

Member: thymidylate synthase (EC 2.1.1.45). Genes: thyA (MAE02_05270, A0A512BLI6)
  dUMP + (6R)-5,10-methylene-5,6,7,8-tetrahydrofolate = 7,8-dihydrofolate + dTMP [RHEA:12104]
